DTMP biosynthesis via salvage pathway in Thrips palmi

Class: Pyrimidine metabolism. Proteins placed by automatic annotation (unreviewed entries).

Sub-pathway: dTMP from thymine
Step 1 of 2: thymidine phosphorylase (EC 2.4.2.4); pyrimidine-nucleoside phosphorylase (EC 2.4.2.2). Genes: LOC117648227 (A0A6P8Z1Y0)
  thymidine + phosphate = 2-deoxy-alpha-D-ribose 1-phosphate + thymine [RHEA:16037]
